Protoporphyrin-IX biosynthesis in Duganella rivi

Class: Porphyrin-containing compound metabolism. Proteins placed by automatic annotation (unreviewed entries).

Sub-pathway: 5-aminolevulinate from L-glutamyl-tRNA(Glu)
Step 1 of 2: glutamyl-tRNA reductase (EC 1.2.1.70). Genes: hemA (GTP45_21315, A0A7X4GVI0)
  (S)-4-amino-5-oxopentanoate + tRNA(Glu) + NADP(+) = L-glutamyl-tRNA(Glu) + NADPH + H(+) [RHEA:12344]
Step 2 of 2: glutamate-1-semialdehyde 2,1-aminomutase (EC 5.4.3.8). Genes: hemL (GTP45_19285, A0A7X4KE00)
  (S)-4-amino-5-oxopentanoate = 5-aminolevulinate [RHEA:14265]

Sub-pathway: coproporphyrinogen-III from 5-aminolevulinate
Step 1 of 4: porphobilinogen synthase (EC 4.2.1.24). Genes: hemB (GTP45_19615, A0A7X4GUW0)
  2 5-aminolevulinate = porphobilinogen + 2 H2O + H(+) [RHEA:24064]
Step 2 of 4: hydroxymethylbilane synthase (EC 2.5.1.61). Genes: hemC (GTP45_15070, A0A7X4GR47)
  4 porphobilinogen + H2O = hydroxymethylbilane + 4 NH4(+) [RHEA:13185]
Step 3 of 4: uroporphyrinogen-III synthase (EC 4.2.1.75). Genes: GTP45_15065 (A0A7X4GR82)
  hydroxymethylbilane = uroporphyrinogen III + H2O [RHEA:18965]
Step 4 of 4: uroporphyrinogen decarboxylase (EC 4.1.1.37). Genes: hemE (GTP45_22580, A0A7X4KEK9)
  uroporphyrinogen III + 4 H(+) = coproporphyrinogen III + 4 CO2 [RHEA:19865]

Sub-pathway: protoporphyrinogen-IX from coproporphyrinogen-III (AdoMet route)
Step 1 of 1: coproporphyrinogen dehydrogenase (EC 1.3.98.3). Genes: hemN (GTP45_22040, A0A7X4KCQ9)
  coproporphyrinogen III + 2 S-adenosyl-L-methionine = protoporphyrinogen IX + 2 5'-deoxyadenosine + 2 L-methionine + 2 CO2 [RHEA:15425]

Sub-pathway: protoporphyrinogen-IX from coproporphyrinogen-III (O2 route)
Step 1 of 1: coproporphyrinogen oxidase (EC 1.3.3.3). Genes: hemF (GTP45_18295, A0A7X4KD17)
  coproporphyrinogen III + O2 + 2 H(+) = protoporphyrinogen IX + 2 CO2 + 2 H2O [RHEA:18257]

Sub-pathway: protoporphyrin-IX from protoporphyrinogen-IX
Step 1 of 1. Genes: GTP45_23525 (A0A7X4GU73)
  protoporphyrinogen IX + 3 A = protoporphyrin IX + 3 AH2 [RHEA:62000]
